Tyrosine, Tryptophan, and Phenylalanine Metabolism in Pseudomonas fulva 12 X
Subsystem of EMBL GEMs Pseudomonas fulva 12 X, a genome-scale metabolic model of Pseudomonas fulva 12 X. It holds 21 reactions and 30 genes.
The model file names no subsystems; reactions are grouped by the subsystem or pathway that their identifiers have in BiGG, VMH, KEGG or MetaCyc, so a group may be only a fragment of its pathway.

reaction | equation | compartment | EC | gene rule | PMID
DDPA: 3-deoxy-D-arabino-heptulosonate 7-phosphate synthetase | D-Erythrose 4-phosphate + H2O + Phosphoenolpyruvate -> 2-Dehydro-3-deoxy-D-arabino-heptonate 7-phosphate + Phosphate | cytosol | 2.5.1.54 | WP_013791795.1 or WP_013793508.1 or WP_027905552.1 | -
DHQS: 3-dehydroquinate synthase | 2-Dehydro-3-deoxy-D-arabino-heptonate 7-phosphate -> 3-Dehydroquinate + Phosphate | cytosol | 4.2.3.4 | WP_013789553.1 | -
DHQTi: 3-dehydroquinate dehydratase, irreversible | 3-Dehydroquinate -> 3-Dehydroshikimate + H2O | cytosol | 4.2.1.10 | WP_013790340.1 or WP_013791698.1 or WP_013793088.1 | -
SHK3Dr: Shikimate dehydrogenase | 3-Dehydroshikimate + H+ + NADPH <-> NADP+ + Shikimate | cytosol | 1.1.1.282 | WP_013789180.1 or WP_013790339.1 or WP_013791174.1 or WP_013791699.1 | -
SHKK: Shikimate kinase | ATP + Shikimate -> ADP + H+ + Shikimate 5-phosphate | cytosol | 2.7.1.71 | WP_041705688.1 | -
PSCVT: 3-phosphoshikimate 1-carboxyvinyltransferase | Phosphoenolpyruvate + Shikimate 5-phosphate <-> 5-O-(1-Carboxyvinyl)-3-phosphoshikimate + Phosphate | cytosol | 2.5.1.19 | WP_013791122.1 | -
CHORS: Chorismate synthase | 5-O-(1-Carboxyvinyl)-3-phosphoshikimate -> Chorismate + Phosphate | cytosol | 4.2.3.5 | WP_013791182.1 | -
ANS: Anthranilate synthase | Chorismate + L-Glutamine -> Anthranilate + L-Glutamate + H+ + Pyruvate | cytosol | 4.1.3.27 | WP_013791596.1 or (WP_013789701.1 and WP_013789718.1) | -
ANPRT: Anthranilate phosphoribosyltransferase | Anthranilate + 5-Phospho-alpha-D-ribose 1-diphosphate -> Diphosphate + N-(5-Phospho-D-ribosyl)anthranilate | cytosol | 2.4.2.18 | WP_013789719.1 or WP_013791596.1 | -
PRAIi: Phosphoribosylanthranilate isomerase (irreversible) | N-(5-Phospho-D-ribosyl)anthranilate -> 1-(2-Carboxyphenylamino)-1-deoxy-D-ribulose 5-phosphate | cytosol | 5.3.1.24 | WP_013792159.1 | -
IGPS: Indole-3-glycerol-phosphate synthase | 1-(2-Carboxyphenylamino)-1-deoxy-D-ribulose 5-phosphate + H+ -> C'-(3-Indolyl)-glycerol 3-phosphate + CO2 + H2O | cytosol | 4.1.1.48 | WP_013789720.1 | -
TRPS1: Tryptophan synthase (indoleglycerol phosphate) | C'-(3-Indolyl)-glycerol 3-phosphate + L-Serine -> Glyceraldehyde 3-phosphate + H2O + L-Tryptophan | cytosol | 4.2.1.20 | WP_013789273.1 and WP_013789274.1 | -
TRPS3: Tryptophan synthase (indoleglycerol phosphate) | C'-(3-Indolyl)-glycerol 3-phosphate -> Glyceraldehyde 3-phosphate + Indole | cytosol | 4.2.1.20 | WP_013789273.1 | -
TRPS2: Tryptophan synthase (indole) | Indole + L-Serine -> H2O + L-Tryptophan | cytosol | 4.2.1.20 | WP_013789274.1 | -
PHETA1: Phenylalanine transaminase | 2-Oxoglutarate + L-Phenylalanine <-> L-Glutamate + Phenylpyruvate | cytosol | 2.6.1.9 | WP_013789814.1 or WP_013789900.1 or WP_013790507.1 or WP_013791121.1 or WP_013791253.1 or WP_013791802.1 or WP_013792177.1 | -
TYRTA: Tyrosine transaminase | 2-Oxoglutarate + L-Tyrosine <-> 3-(4-Hydroxyphenyl)pyruvate + L-Glutamate | cytosol | 2.6.1.1, 2.6.1.5, 2.6.1.57 | WP_013789900.1 or WP_013790507.1 or WP_013791121.1 or WP_013791253.1 or WP_013791802.1 or WP_013792177.1 | -
IOR2b: Indolepyruvate ferredoxin oxidoreductase (phenylpyvurate) | CoA + Phenylpyruvate + Ferredoxin (oxidized form 4:2) <-> CO2 + H+ + Phenylacetyl-CoA + Ferredoxin (reduced form 4:2) | cytosol | - | - | -
CHORM: Chorismate mutase | Chorismate -> Prephenate | cytosol | 5.4.99.5 | WP_013791120.1 | -
PPND: Prephenate dehydrogenase | NAD+ + Prephenate -> 3-(4-Hydroxyphenyl)pyruvate + CO2 + NADH | cytosol | 1.3.1.12 | WP_013791122.1 | -
PPNDH: Prephenate dehydratase | H+ + Prephenate -> CO2 + H2O + Phenylpyruvate | cytosol | 4.2.1.91 | WP_013791120.1 | -
QUINDH: Quinate dehydrogenase | NAD+ + Quinate <-> 3-Dehydroquinate + 2 H+ + NADH | cytosol | 1.1.1.282 | WP_013791699.1 | -